acetaldehyde biosynthesis II

Organism: Corchorus capsularis
Source: CcapsularisCyc enzyme list, placed on PMN pathways by enzyme name (computationally predicted pathway/genome database)

Steps:
1. H+ + pyruvate => acetaldehyde + CO2 (EC 4.1.1.1; RXN-6161)
   enzyme: pyruvate decarboxylase, encoded by CCACVL1_22298, CCACVL1_01431, CCACVL1_10482

Genes (3): CCACVL1_22298, CCACVL1_01431, CCACVL1_10482

Identifier: PWY-6330
Synonyms: PDH-bypass; ligt-dark transition acetaldehyde biosynthesis
Pathway class: Acetaldehyde Biosynthesis; Phytoalexin Biosynthesis
Expected taxonomic range: Viridiplantae
Expected taxonomic range: Viridiplantae
References: PMID 19698964, 16666209, 16665586, 19538397

Summary (from the reference record of this pathway):
Acetaldehyde is one of the products that are released by plants into the atmosphere. This compound is reactive and of immense interest to atmospheric chemists, who are not able to account for large amounts of biogenic acetaldehyde [PMID 19538397]. Two models that explain the biosynthesis of acetaldehyde have been proposed. According to the model depicted here, which is related to light-dark transition, acetaldehyde is produced as a correction for imbalance in the cytosolic and mitochondrial pyruvate concentrations. This pathway premises on the hypothesis that the acetaldehyde is synthesized in the leaf itself by the action of tissue localized pyruvate decarboxylase, which is usually present in the leaf veins and petioles [PMID 19698964]. This pathway is similar to the (pyruvate dehydrogenase) PDH-bypass pathway for acetaldehyde that has been studied in the context of pollen development.
